Pathway: Citrate cycle (TCA cycle) - Chromohalobacter israelensis
KEGG pathway csa00020
Organism: Chromohalobacter israelensis (Prokaryotes > Bacteria > other Gammaproteobacteria > Chromohalobacter)
Genes are placed on KEGG's reference pathway by orthology. The organism may not use every step.
Class: Metabolism > Carbohydrate metabolism

Citrate cycle (TCA cycle, Krebs cycle) (module M00009, complete in this genome)
(1) Acetyl-CoA + Oxaloacetate <=> Citrate. Citrate + CoA <=> Acetyl-CoA + H2O + Oxaloacetate (R00351, EC 2.3.3.1, 2.3.3.5). Catalysed by citrate synthase: Csal_1212; 2-methylcitrate synthase: Csal_2420.
(2) Citrate <=> Isocitrate. Citrate <=> cis-Aconitate + H2O (R01325, EC 4.2.1.3). Catalysed by aconitate hydratase 2 / 2-methylisocitrate dehydratase: Csal_2058; aconitate hydratase A / 2-methylisocitrate dehydratase: Csal_2962. Then: Isocitrate <=> cis-Aconitate + H2O (R01900, EC 4.2.1.3). Catalysed by aconitate hydratase 2 / 2-methylisocitrate dehydratase: Csal_2058; aconitate hydratase A / 2-methylisocitrate dehydratase: Csal_2962. Alternatively: Citrate <=> Isocitrate (R01324, EC 4.2.1.3). Catalysed by aconitate hydratase 2 / 2-methylisocitrate dehydratase: Csal_2058; aconitate hydratase A / 2-methylisocitrate dehydratase: Csal_2962.
(3) Isocitrate => 2-Oxoglutarate. Isocitrate + NADP+ <=> Oxalosuccinate + NADPH + H+ (R01899, EC 1.1.1.42). Catalysed by isocitrate dehydrogenase: Csal_0525. Then: Oxalosuccinate <=> 2-Oxoglutarate + CO2 (R00268, EC 1.1.1.42). Catalysed by isocitrate dehydrogenase: Csal_0525. Alternatively: Isocitrate + NADP+ <=> 2-Oxoglutarate + CO2 + NADPH + H+ (R00267, EC 1.1.1.42). Catalysed by isocitrate dehydrogenase: Csal_0525. Alternatively: Isocitrate + NAD+ <=> 2-Oxoglutarate + CO2 + NADH + H+ (R00709, EC 1.1.1.41). Catalysed by isocitrate dehydrogenase (NAD+): Csal_1434.
(4) 2-Oxoglutarate + Enzyme N6-(lipoyl)lysine => [Dihydrolipoyllysine-residue succinyltransferase] S-succinyldihydrolipoyllysine. 2-Oxoglutarate + Thiamin diphosphate <=> 3-Carboxy-1-hydroxypropyl-ThPP + CO2 (R00621, EC 1.2.4.2). Catalysed by 2-oxoglutarate dehydrogenase E1 component: Csal_1217. Then: 3-Carboxy-1-hydroxypropyl-ThPP + Enzyme N6-(lipoyl)lysine <=> [Dihydrolipoyllysine-residue succinyltransferase] S-succinyldihydrolipoyllysine + Thiamin diphosphate (R03316, EC 1.2.4.2). Catalysed by 2-oxoglutarate dehydrogenase E1 component: Csal_1217. Alternatively: 2-Oxoglutarate + Enzyme N6-(lipoyl)lysine <=> [Dihydrolipoyllysine-residue succinyltransferase] S-succinyldihydrolipoyllysine + CO2 (R01700, EC 1.2.4.2). Catalysed by 2-oxoglutarate dehydrogenase E1 component: Csal_1217.
(5) [Dihydrolipoyllysine-residue succinyltransferase] S-succinyldihydrolipoyllysine <=> Succinyl-CoA + Enzyme N6-(dihydrolipoyl)lysine. Succinyl-CoA + Enzyme N6-(dihydrolipoyl)lysine <=> CoA + [Dihydrolipoyllysine-residue succinyltransferase] S-succinyldihydrolipoyllysine (R02570, EC 2.3.1.61). Catalysed by 2-oxoglutarate dehydrogenase E2 component (dihydrolipoamide succinyltransferase): Csal_1218.
(6) Enzyme N6-(dihydrolipoyl)lysine <=> Enzyme N6-(lipoyl)lysine. Enzyme N6-(dihydrolipoyl)lysine + NAD+ <=> Enzyme N6-(lipoyl)lysine + NADH + H+ (R07618, EC 1.8.1.4). Catalysed by dihydrolipoyl dehydrogenase: Csal_1219, Csal_1254.
(7) Succinyl-CoA <=> Succinate. ATP + Succinate + CoA <=> ADP + Orthophosphate + Succinyl-CoA (R00405, EC 6.2.1.5). Catalysed by succinyl-CoA synthetase alpha subunit: Csal_1221; succinyl-CoA synthetase beta subunit: Csal_1220.
(8) Succinate <=> Fumarate. Quinone + Succinate <=> Hydroquinone + Fumarate (R02164, EC 1.3.5.1). Catalysed by succinate dehydrogenase flavoprotein subunit: Csal_1215; succinate dehydrogenase iron-sulfur subunit: Csal_1216; succinate dehydrogenase cytochrome b subunit: Csal_1213.
(9) Fumarate <=> (S)-Malate. (S)-Malate <=> Fumarate + H2O (R01082, EC 4.2.1.2). Catalysed by fumarate hydratase, class I: Csal_1834; fumarate hydratase, class II: Csal_2108.
(10) (S)-Malate => Oxaloacetate. (S)-Malate + Quinone <=> Oxaloacetate + Hydroquinone (R00361, EC 1.1.5.4). Catalysed by malate dehydrogenase (quinone): Csal_2579.

Modules complete in this genome
  Citrate cycle, first carbon oxidation, oxaloacetate => 2-oxoglutarate (M00010)
  Citrate cycle, second carbon oxidation, 2-oxoglutarate => oxaloacetate (M00011)
  Citrate cycle (TCA cycle, Krebs cycle) (M00009)
  Pyruvate oxidation, pyruvate => acetyl-CoA (M00307)
  Methylcitrate cycle (M00982)
